Pathway: DNA replication - Sphingosinicella wutangchuni LY54
KEGG pathway swu03030
Organism: Sphingosinicella wutangchuni LY54 (Prokaryotes > Bacteria > Alphaproteobacteria > Sphingomonas)
The steps and any description are KEGG's general ones. This genome's genes are matched to them by orthology.
Only part of this genome's gene assignments is listed here.
Class: Genetic Information Processing > Replication and repair

A complex network of interacting proteins and enzymes is required for DNA replication. Generally, DNA replication follows a multistep enzymatic pathway. At the DNA replication fork, a DNA helicase (DnaB or MCM complex) precedes the DNA synthetic machinery and unwinds the duplex parental DNA in cooperation with the SSB or RPA. On the leading strand, replication occurs continuously in a 5 to 3 direction, whereas on the lagging strand, DNA replication occurs discontinuously by synthesis and joining of short Okazaki fragments. In prokaryotes, the leading strand replication apparatus consists of a DNA polymerase (pol III core), a sliding clamp (beta), and a clamp loader (gamma delta complex). The DNA primase (DnaG) is needed to form RNA primers. Normally, during replication of the lagging-strand DNA template, an RNA primer is removed either by an RNase H or by the 5 to 3 exonuclease activity of DNA pol I, and the DNA ligase joins the Okazaki fragments. In eukaryotes, three DNA polymerases (alpha, delta, and epsilon) have been identified. DNA primase forms a permanent complex with DNA polymerase alpha. PCNA and RFC function as a clamp and a clamp loader. FEN 1 and RNase H1 remove the RNA from the Okazaki fragments and DNA ligase I joins the DNA.

Genes
- dnaN (SH591_13485): DNA polymerase III subunit beta [K02338; EC 2.7.7.7]
